# Chagas disease - Leishmania major
KEGG pathway lma05142
Organism: Leishmania major (Eukaryotes > Protists > Euglenozoa > Kinetoplasts)
Genes are placed on KEGG's reference pathway by orthology. The organism may not use every step.
Class: Human Diseases > Infectious disease: parasitic

Trypanosoma cruzi is an intracellular protozoan parasite that causes Chagas disease, also called American trypanosomiasis. The parasite life cycle involves hematophagous reduviid bugs as vectors. Once parasites enter the host body, they invade diverse host cells including cardiomyocytes. Establishment of infection depends on various parasite molecules such as cruzipain, oligopeptidase B, and trans-sialidase that activate Ca2+ signaling. Internalized parasites escape from the parasitophorous vacuole using secreted pore-forming TcTOX molecule and replicate in the cytosol. Multiplied parasites eventually lyse infected host cells and are released in the circulation. During these events, the parasites manipulate host innate immunity and elicit cardiomyocyte hypertrophy. T lymphocyte responses are also disturbed.

Genes:
OPB (LMJF_09_0770): oligopeptidase B [K01354; EC 3.4.21.83]
LMJF_20_0660: putative serine/threonine protein phosphatase 2A regulatory subunit [K03456]
LMJF_33_0670: putative protein phosphatase 2A regulatory subunit [K04354]
MPK4 (LMJF_19_1440): putative mitogen activated protein kinase 4 [K04371; EC 2.7.11.24]
MPK12 (LMJF_30_0370): putative mitogen-activated protein kinase [K04371; EC 2.7.11.24]
LMJF_30_2910: putative mitogen-activated protein kinase [K04371; EC 2.7.11.24]
MPK11 (LMJF_33_1380): putative mitogen activated protein kinase [K04371; EC 2.7.11.24]
LMJF_13_1570: phosphoprotein phosphatase-like protein [K04382; EC 3.1.3.16]
LMJF_25_1320: putative serine/threonine protein phosphatase [K04382; EC 3.1.3.16]
LMJF_31_2600: putative calreticulin [K08057]
TDR1 (LMJF_33_0240): thiol-dependent reductase 1 [K13729]
